Organism: Sphingopyxis indica. Proteins placed by automatic annotation (unreviewed entries).

Sub-pathway: malonyl-CoA from acetyl-CoA
Step 1 of 1: biotin carboxylase (EC 6.3.4.14). Genes: SAMN06295955_10191 (A0A239D5K2)
  N(6)-biotinyl-L-lysyl-[protein] + hydrogencarbonate + ATP = N(6)-carboxybiotinyl-L-lysyl-[protein] + ADP + phosphate + H(+) [RHEA:13501]
Step 1 of 1: acetyl-CoA carboxytransferase (EC 2.1.3.15). Genes: accD (SAMN06295955_101685, A0A239EBS7), accA (SAMN06295955_10979, A0A239J6H3)
  N(6)-carboxybiotinyl-L-lysyl-[protein] + acetyl-CoA = N(6)-biotinyl-L-lysyl-[protein] + malonyl-CoA [RHEA:54728]

Pathway: malonyl-CoA biosynthesis (lipid metabolism) in Sphingopyxis indica.
